# Cornified envelope formation - Mycetomoellerius zeteki
KEGG pathway mzt04382
Organism: Mycetomoellerius zeteki (Eukaryotes > Animals > Insects > Hymenoptera)
Projected from a reference pathway through KEGG orthologs, so not all of it need apply to this organism.
Only part of this genome's gene assignments is listed here.
Class: Organismal Systems > Development and regeneration

Genes:
* Spt-I (108720253): serine palmitoyltransferase [K00654; EC 2.3.1.50]
* lace (108720448): serine palmitoyltransferase [K00654; EC 2.3.1.50]
* GlcT (108724181): ceramide glucosyltransferase [K00720; EC 2.4.1.80]
* Pp2A-29B (108727715): (RefSeq) serine\/threonine-protein phosphatase 2A 65 kDa regulatory subunit A alpha isoform isoform X1 [K03456]
* tws (108727143): (RefSeq) serine\/threonine-protein phosphatase 2A 55 kDa regulatory subunit B alpha isoform isoform X1 [K04354]
* mts (108731816): (RefSeq) serine\/threonine-protein phosphatase 2A catalytic subunit beta isoform [K04382; EC 3.1.3.16]
* Kdsr (108724156): 3-dehydrosphinganine reductase [K04708; EC 1.1.1.102]
* 108721540: collagen type IV alpha [K06237]
* Col4a1 (108721541): collagen type IV alpha [K06237]
* LanA (108722162): laminin, alpha 3/5 [K06240]
* Fatp3 (108720394): solute carrier family 27 (fatty acid transporter), member 1/4 [K08745; EC 6.2.1.-]
* Fatp1 (108721603): solute carrier family 27 (fatty acid transporter), member 1/4 [K08745; EC 6.2.1.-]
* 108730848: elongation of very long chain fatty acids protein 4 [K10249; EC 2.3.1.199]
* 108724093: uncharacterized protein isoform X1 [K11583]
* 108724870: serine\/threonine-protein phosphatase 2A regulatory subunit B'' subunit gamma [K11583]
* 108720234: serine\/threonine-protein phosphatase 2A 56 kDa regulatory subunit gamma isoform isoform X1 [K11584]
* wdb (108720546): (RefSeq) serine\/threonine-protein phosphatase 2A 56 kDa regulatory subunit epsilon isoform [K11584]
* Liprin-gamma (108728794): kazrin [K28344]
